MapMan bin: RNA biosynthesis > transcriptional regulation > GRF-GIF transcription factor complex
Species: Davidia involucrata
Database: MapMan bin assignment (PLAZA 5.0)
Identifier: 15.5.50
Parent bin: RNA biosynthesis > transcriptional regulation
Child terms with annotated genes: RNA biosynthesis > transcriptional regulation > GRF-GIF transcription factor complex > component GRF (18); RNA biosynthesis > transcriptional regulation > GRF-GIF transcription factor complex > cofactor component GIF (6)

RNA biosynthesis > transcriptional regulation > GRF-GIF transcription factor complex > component GRF (18):
Dinv09556, Dinv18748, Dinv19841, Dinv20436, Dinv21241, Dinv23044, Dinv25566, Dinv26958, Dinv28022, Dinv29125, Dinv29221, Dinv31650, Dinv35375, Dinv39048, Dinv39205, Dinv42378, Dinv43727, Dinv44930

RNA biosynthesis > transcriptional regulation > GRF-GIF transcription factor complex > cofactor component GIF (6):
- Dinv32635
- Dinv22450
- Dinv34249
- Dinv30122
- Dinv05727
- Dinv29225
